One subsystem of Path2Models BMID000000140638, a genome-scale metabolic model of Nematostella vectensis: 8 reactions and 3 genes.
The model assigns no subsystems; reactions are grouped by the KEGG pathway of their KEGG reaction, so a group may be only a fragment of its pathway. Arrows are two-way because the pipeline did not curate directions.

1. 3alpha,7alpha,12alpha,24-tetrahydroxy-5beta-cholestanoyl-CoA:NAD+ oxidoreductase, EC 1.1.1.35
   H(+) + NADH(2-) + 3alpha,7alpha,12alpha-trihydroxy-24-oxo-5beta-cholestan-26-oyl-CoA(4-) <-> (24R,25R)-3alpha,7alpha,12alpha,24-tetrahydroxy-5beta-cholestan-26-oyl-CoA + NAD(+)  (intracellular)
   Genes: NEMVE_v1g217427
   KEGG R04812

2. (24R,25R)-3alpha,7alpha,12alpha,24-tetrahydroxy-5beta-cholestanoyl-CoA hydro-lyase, EC 4.2.1.107
   H2O + (24E)-3alpha,7alpha,12alpha-trihydroxy-5beta-cholest-24-en-26-oyl-CoA <-> (24R,25R)-3alpha,7alpha,12alpha,24-tetrahydroxy-5beta-cholestan-26-oyl-CoA  (intracellular)
   Genes: NEMVE_v1g217427
   KEGG R04813

3. 3alpha,7alpha,24-trihydroxy-5beta-cholestanoyl-CoA:NAD+ oxidoreductase, EC 1.1.1.35
   H(+) + NADH(2-) + 3α,7α-dihydroxy-24-oxo-5β-cholestanoyl CoA <-> (24R,25R)-3α,7α,24-trihydroxy-5β-cholestanoyl CoA + NAD(+)  (intracellular)
   Genes: NEMVE_v1g217427
   KEGG R04810

4. 3alpha,7alpha,24-trihydroxy-5beta-cholestanoyl-CoA hydro-lyase [3alpha,7alpha-dihydroxy-5beta-cholest-24-enoyl-CoA-forming], EC 4.2.1.107
   H2O + (24E)-3α,7α-dihydroxy-5β-cholest-24-enoyl-CoA <-> (24R,25R)-3α,7α,24-trihydroxy-5β-cholestanoyl CoA  (intracellular)
   Genes: NEMVE_v1g217427
   KEGG R04809

5. 3alpha,7alpha-dihydroxy-5beta-cholestanoyl-CoA 25-epimerase, EC 5.1.99.4
   (25R)-3alpha,7alpha-dihydroxy-5beta-cholestan-26-oyl-CoA(4-) <-> (25S)-3α,7α-dihydroxy-5β-cholestanoyl-CoA  (intracellular)
   Genes: NEMVE_v1g116127
   KEGG R08739

6. 3alpha,7alpha,12alpha-trihydroxy-5beta-cholestan-26-oyl-CoA 25-epimerase, EC 5.1.99.4
   (25R)-3alpha,7alpha,12alpha-trihydroxy-5beta-cholestan-26-oyl-CoA(4-) <-> (25S)-3α,7α,12α-trihydroxy-5β-cholestanoyl-CoA  (intracellular)
   Genes: NEMVE_v1g116127
   KEGG R08734

7. 3alpha,7alpha,12alpha-trihydroxy-5beta-cholanoyl-CoA:propanoyl-CoA C-acyltransferase, EC 2.3.1.154, 2.3.1.16, 2.3.1.176
   CoA + 3alpha,7alpha,12alpha-trihydroxy-24-oxo-5beta-cholestan-26-oyl-CoA(4-) <-> choloyl-CoA + propionyl-CoA(4-)  (intracellular)
   Genes: NEMVE_v1g207642
   KEGG R03719

8. Propanoyl-CoA:acetyl-CoA C-acyltransferase, EC 2.3.1.154, 2.3.1.176
   CoA + 3α,7α-dihydroxy-24-oxo-5β-cholestanoyl CoA <-> chenodeoxycholoyl-CoA + propionyl-CoA(4-)  (intracellular)
   Genes: NEMVE_v1g207642
   KEGG R04811

Subsystem: Primary bile acid biosynthesis